amiloride pharmacodynamics pathway
Mus musculus, Rat Genome Database Pathway Ontology annotations

The pathway of amiloride-target interaction and of the biochemical or physiological responses to drug. The drug blocks the epithelial sodium channels and is used in the treatment of hypertension and congestive heart failure. Genetic variations can cause differences in the response of the organism to the drug.

Identifier: PW:0001640
Parent terms: is a amiloride drug pathway
Evidence codes: ISO sequence orthology

Genes annotated directly: ISO from SMPDB (33):
Aqp1 Aqp2 Aqp3 Atp1a1 Atp1a2 Atp1a3 Atp1a4 Atp1b1 Atp1b2 Atp1b3 Atp1b4 Clcnka Fxyd2 Nr3c2 Scnn1a Scnn1b Scnn1g Slc12a1 Slc12a3 Slc12a6 Slc14a2 Slc1a1 Slc22a2 Slc22a6 Slc38a4
Slc3a1 Slc3a2 Slc6a20b Slc7a5 Slc7a6 Slc7a7 Slc7a8 Slc7a9
